A KEGG organism pathway
Organism: Magnetospirillum sp. XM-1 (Prokaryotes > Bacteria > Alphaproteobacteria > Magnetospirillum)
Derived from the reference map by orthology, which does not show that the pathway is active here.

Genes:
  XM1_3065: putative outer membrane efflux protein [K12340]
  secD (XM1_3275): Protein translocase subunit SecD [K03072]
  secF (XM1_3274): Protein translocase subunit SecF [K03074]
  secE (XM1_2073): putative Protein translocase subunit SecE [K03073]
  XM1_3601: putative Protein-export membrane protein, secG-like [K03075]
  secY (XM1_2113): preprotein translocase membrane subunit [K03076]
  yajC (XM1_3276): Immunogenic membrane protein YajC [K03210]
  XM1_0684: putative Membrane protein insertase YidC [K03217]
  secA (XM1_1455): preprotein translocase subunit, ATPase(SecA DEAD-like, N-terminal,6-388;SecA Wing/Scaffold,612-889) [K03070; EC 7.4.2.8]
  ftsY (XM1_1148): Signal recognition particle receptor FtsY [K03110]
  secB (XM1_0828): Protein-export protein SecB [K03071]
  ffh (XM1_0276): Signal Recognition Particle (SRP) component with 4.5S RNA (ffs) [K03106; EC 3.6.5.4]
  tatA (XM1_3285): Sec-independent protein translocase protein TatA [K03116]
  tatB (XM1_3284): Sec-independent protein translocase protein TatB [K03117]
  tatC (XM1_3283): Sec-independent protein translocase protein TatC [K03118]
  XM1_0145p: Putative Ti-type conjugative transfer system, TraG-like [K03205; EC 7.4.2.8]

Name of this pathway: Bacterial secretion system - Magnetospirillum sp. XM-1
KEGG pathway magx03070
Class: Environmental Information Processing > Membrane transport
